Pathway: ABC transporters - Providencia rustigianii
KEGG pathway prj02010
Organism: Providencia rustigianii (Prokaryotes > Bacteria > Enterobacteria > Providencia)
Derived from the reference map by orthology, which does not show that the pathway is active here.
Class: Environmental Information Processing > Membrane transport

Interactions and regulation (reference wiring, genes placed by orthology):
- Key: -> activation, -| inhibition, => induced expression, =| repressed expression, --- binding, -+- dissociation, ..> indirect effect, -/- lost interaction, ... state change.
- Sulfate/Thiosulfate is linked to the complex of cysA_2 + cysW_2 + cysW_3 + cysP (relation type not given)
- Orthophosphate is linked to the complex of pstB + pstA + pstC + pstS (relation type not given)
- L-Arginine is linked to the complex of artP_1 + artQ + artM_2 + artI (relation type not given)
- L-Glutamate/L-Aspartate is linked to the complex of artM_1 + gltK_3 + gltK_2 + gltI (relation type not given)
- Spermidine/Putrescine is linked to the complex of potA_2 + potB_2 + ydcV + potD (relation type not given)
- Thiamine is linked to the complex of thiQ + cysW_5 + thiB (relation type not given)
- Fe3+ is linked to the complex of ugpC_2/fbpC2 + potB_1/cysW_4 + futA1/NCTC6933_02537 [afuA] (relation type not given)
- Molybdate is linked to the complex of NCTC6933_01132 [modF] + cysA_1 + modB + modA (relation type not given)
- Lipoprotein is linked to the complex of lolD_2 + lolE/lolC (relation type not given)
- Lipopolysaccharide is linked to the complex of lptB_1 + lptG + lptF (relation type not given)
- Heme is linked to the complex of ccmA + ccmB + ccmC (relation type not given)
- L-Valine/L-Leucine/L-Isoleucine is linked to the complex of livF + lptB_2 + NCTC6933_03388 [livM] + livH + livJ (relation type not given)
- D-Methionine is linked to the complex of metN_1/metN_2 + metI_1/metI_2 + metQ_1/metQ_2 (relation type not given)
- Oligopeptide is linked to the complex of gsiA_5 + gsiA_6 + oppC + oppB + mppA_1/oppA_1/oppA_3 (relation type not given)
- Dipeptide/Heme/5-Aminolevulinate is linked to the complex of gsiA_2 + gsiA_1 + dppC + dppB + dppA_1 (relation type not given)
- Phospholipid is linked to the complex of mlaF + mlaE + mlaC + mlaD + mlaB (relation type not given)
- Vitamin B12 is linked to the complex of btuD + btuC + btuF (relation type not given)
- Zinc cation is linked to the complex of znuC + znuB + znuA (relation type not given)
- Fe2+/Manganese is linked to the complex of NCTC6933_01621 [sitB] + mntB_1 + mntB_2 + NCTC6933_01622 [sitA] (relation type not given)
- AI-2/D-Ribose/D-Xylose is linked to the complex of rbsA + rbsC_1 + rbsB (relation type not given)
- Biotin is linked to the complex of NCTC6933_02111 [ecfT] + ecfA1_1 + ecfA1_2 (relation type not given)
- sn-Glycerol 3-phosphate is linked to the complex of ugpC_3 + ycjP_2 + ugpA_2 + mdxE (relation type not given)

Genes:
- cysP (NCTC6933_02491): Thiosulfate-binding protein precursor [K02048]
- sbp (NCTC6933_03888): Sulfate starvation-induced protein 2 [K23163]
- cysW_3 (NCTC6933_02490): Sulfate transport system permease protein CysW [K02046]
- cysW_2 (NCTC6933_02489): Sulfate transport system permease protein CysW [K02047]
- cysA_2 (NCTC6933_02488): Sulfate/thiosulfate import ATP-binding protein CysA [K02045; EC 7.3.2.3]
- modA (NCTC6933_01139): Molybdate-binding periplasmic protein precursor [K02020]
- modB (NCTC6933_01140): Molybdenum transport system permease protein modB [K02018]
- cysA_1 (NCTC6933_01141): Sulfate/thiosulfate import ATP-binding protein CysA [K02017; EC 7.3.2.5]
- NCTC6933_01132: Uncharacterized ABC transporter ATP-binding protein HI_1470 [K05776]
- NCTC6933_02537: 2-aminoethylphosphonate ABC transporter substrate-binding protein [K02012]
- futA1 (NCTC6933_02847): Iron uptake protein A1 precursor [K02012]
- potB_1 (NCTC6933_02538): Spermidine/putrescine transport system permease protein PotB [K02011]
- cysW_4 (NCTC6933_02846): Sulfate transport system permease protein CysW [K02011]
- ugpC_2 (NCTC6933_02539): sn-glycerol-3-phosphate import ATP-binding protein UgpC [K02010; EC 7.2.2.7]
- fbpC2 (NCTC6933_02844): Fe(3+) ions import ATP-binding protein FbpC 2 [K02010; EC 7.2.2.7]
- thiB (NCTC6933_03198): Thiamine-binding periplasmic protein precursor [K02064]
- cysW_5 (NCTC6933_03199): Sulfate transport system permease protein CysW [K02063]
- thiQ (NCTC6933_03200): Thiamine import ATP-binding protein ThiQ [K02062; EC 7.6.2.15]
- potD (NCTC6933_03488): Spermidine/putrescine-binding periplasmic protein precursor [K11069]
- ydcV (NCTC6933_03489): Inner membrane ABC transporter permease protein ydcV [K11070]
- potB_2 (NCTC6933_03490): Spermidine/putrescine transport system permease protein PotB [K11071]
- potA_2 (NCTC6933_03491): Spermidine/putrescine import ATP-binding protein PotA [K11072; EC 7.6.2.11]
- mlaC (NCTC6933_03323): Probable phospholipid-binding protein mlaC precursor [K07323]
- mlaD (NCTC6933_03324): Probable phospholipid ABC transporter-binding protein mlaD [K02067]
- mlaE (NCTC6933_03325): Probable phospholipid ABC transporter permease protein mlaE [K02066]
- mlaB (NCTC6933_03322): Probable phospholipid ABC transporter-binding protein mlaB [K07122]
- mlaF (NCTC6933_03326): Probable phospholipid import ATP-binding protein MlaF [K02065]
- rbsB (NCTC6933_00057): D-ribose-binding periplasmic protein precursor [K10439]
- rbsC_1 (NCTC6933_00056): Ribose transport system permease protein rbsC [K10440]
- rbsA (NCTC6933_00055): Ribose import ATP-binding protein RbsA [K10441; EC 7.5.2.7]
- rbsD (NCTC6933_00054): D-ribose pyranase [K06726; EC 5.4.99.62]
- mdxE (NCTC6933_03466): Maltodextrin-binding protein mdxE precursor [K05813]
- ugpA_2 (NCTC6933_03465): sn-glycerol-3-phosphate transport system permease protein ugpA [K05814]
- ycjP_2 (NCTC6933_03464): Inner membrane ABC transporter permease protein ycjP [K05815]
- ugpC_3 (NCTC6933_03463): sn-glycerol-3-phosphate import ATP-binding protein UgpC [K05816; EC 7.6.2.10]
- pstS (NCTC6933_00298): Phosphate-binding protein pstS precursor [K02040]
- pstC (NCTC6933_00299): Phosphate transport system permease protein pstC [K02037]
- pstA (NCTC6933_00300): Phosphate transport system permease protein pstA [K02038]
- pstB (NCTC6933_00301): Phosphate import ATP-binding protein PstB [K02036; EC 7.3.2.1]
- artI (NCTC6933_01269): Putative ABC transporter arginine-binding protein 2 precursor [K09997]
- artM_2 (NCTC6933_01267): Arginine ABC transporter permease protein ArtM [K09998]
- artQ (NCTC6933_01268): Arginine ABC transporter permease protein ArtQ [K09999]
- artP_1 (NCTC6933_01270): Arginine transport ATP-binding protein ArtP [K10000; EC 7.4.2.1]
- gltI (NCTC6933_01056): Glutamate/aspartate periplasmic-binding protein precursor [K10001]
- gltK_2 (NCTC6933_01054): Glutamate/aspartate transport system permease protein gltK [K10002]
- gltK_3 (NCTC6933_01055): Glutamate/aspartate transport system permease protein gltK [K10003]
- artM_1 (NCTC6933_01053): Arginine transport ATP-binding protein ArtM [K10004; EC 7.4.2.1]
- livJ (NCTC6933_03391): Leu/Ile/Val/Thr-binding protein precursor [K01999]
- livH (NCTC6933_03389): LIV-I protein H [K01997]
- NCTC6933_03388: leucine/isoleucine/valine transporter permease subunit [K01998]
- lptB_2 (NCTC6933_03387): Lipopolysaccharide export system ATP-binding protein LptB [K01995]
- livF (NCTC6933_03386): LIV-I protein F [K01996]
- metQ_1 (NCTC6933_02413): 28 kDa outer membrane protein [K02073]
- metQ_2 (NCTC6933_03132): D-methionine-binding lipoprotein metQ precursor [K02073]
- metI_1 (NCTC6933_02419): D-methionine transport system permease protein metI [K02072]
- metI_2 (NCTC6933_03131): D-methionine transport system permease protein metI [K02072]
- metN_1 (NCTC6933_02418): Methionine import ATP-binding protein MetN [K02071]
- metN_2 (NCTC6933_03130): Methionine import ATP-binding protein MetN [K02071]
- mppA_1 (NCTC6933_01709): Periplasmic murein peptide-binding protein precursor [K15580]
- oppA_1 (NCTC6933_02019): Periplasmic oligopeptide-binding protein precursor [K15580]
- oppA_3 (NCTC6933_02021): Periplasmic oligopeptide-binding protein precursor [K15580]
- oppB (NCTC6933_02018): Oligopeptide transport system permease protein oppB [K15581]
- oppC (NCTC6933_02017): Oligopeptide transport system permease protein oppC [K15582]
- gsiA_6 (NCTC6933_02016): Glutathione import ATP-binding protein GsiA [K15583]
- gsiA_5 (NCTC6933_02015): Glutathione import ATP-binding protein GsiA [K10823]
- dppA_1 (NCTC6933_00370): Dipeptide-binding protein [K12368]
- dppB (NCTC6933_00371): Dipeptide transport system permease protein dppB [K12369]
- dppC (NCTC6933_00372): Dipeptide transport system permease protein dppC [K12370]
- gsiA_1 (NCTC6933_00373): Glutathione import ATP-binding protein GsiA [K12371]
- gsiA_2 (NCTC6933_00374): Glutathione import ATP-binding protein GsiA [K12372]
- dppA_2 (NCTC6933_01696): Dipeptide-binding protein [K19226]
- sapB_2 (NCTC6933_01695): Peptide transport system permease protein sapB [K19227]
- sapC (NCTC6933_01694): Peptide transport system permease protein sapC [K19228]
- gsiA_4 (NCTC6933_01693): Glutathione import ATP-binding protein GsiA [K19229]
- gsiA_3 (NCTC6933_01692): Glutathione import ATP-binding protein GsiA [K19230]
- btuF (NCTC6933_03000): Vitamin B12-binding protein precursor [K06858]
- btuC (NCTC6933_01639): Vitamin B12 import system permease protein BtuC [K06073]
- btuD (NCTC6933_01640): Vitamin B12 import ATP-binding protein BtuD [K06074; EC 7.6.2.8]
- znuA (NCTC6933_01803): High-affinity zinc uptake system protein znuA precursor [K09815]
- znuB (NCTC6933_01801): High-affinity zinc uptake system membrane protein znuB [K09816]
- znuC (NCTC6933_01802): Zinc import ATP-binding protein ZnuC [K09817; EC 7.2.2.20]
- NCTC6933_01622: Uncharacterized periplasmic iron-binding protein HI_0362 precursor [K11604]
- mntB_2 (NCTC6933_01620): Manganese transport system membrane protein mntB [K11605]
- mntB_1 (NCTC6933_01619): Manganese transport system membrane protein mntB [K11606]
- NCTC6933_01621: Uncharacterized ABC transporter ATP-binding protein HI_1470 [K11607]
- NCTC6933_02111: ABC-type cobalt transport system, permease component CbiQ and related transporters [K16785]
- ecfA1_1 (NCTC6933_02112): Energy-coupling factor transporter ATP-binding protein EcfA1 [K16786; EC 7.-.-.-]
- ecfA1_2 (NCTC6933_02113): Energy-coupling factor transporter ATP-binding protein EcfA 1 [K16787; EC 7.-.-.-]
- lolE (NCTC6933_02185): Lipoprotein-releasing system transmembrane protein lolE [K09808]
- lolC (NCTC6933_02187): Lipoprotein-releasing system transmembrane protein lolC [K09808]
- lolD_2 (NCTC6933_02186): Lipoprotein-releasing system ATP-binding protein LolD [K09810; EC 7.6.2.-]
- ccmD (NCTC6933_02827): Cytochrome c-type biogenesis protein CcmD [K02196]
- ccmC (NCTC6933_02828): Cytochrome c-type biogenesis protein CcmC [K02195]
- ccmB (NCTC6933_00894): Cytochrome c-type biogenesis protein CcmB [K02194]
- ccmA (NCTC6933_00893): Cytochrome c biogenesis ATP-binding export protein CcmA [K02193; EC 7.6.2.5]
- lptF (NCTC6933_03584): Lipopolysaccharide export system permease protein lptF [K07091]
- lptG (NCTC6933_03583): Lipopolysaccharide export system permease protein lptG [K11720]
- lptB_1 (NCTC6933_03331): Lipopolysaccharide export system ATP-binding protein LptB [K06861; EC 7.5.2.5]
- ftsX (NCTC6933_03395): Cell division protein FtsX [K09811]
- ftsE (NCTC6933_03396): Cell division ATP-binding protein FtsE [K09812]
- msbA (NCTC6933_01321): Lipid A export ATP-binding/permease protein MsbA [K11085; EC 7.5.2.6]
- yheI (NCTC6933_00840): Probable multidrug resistance ABC transporter ATP-binding/permease protein YheI [K18889]
- mdlB (NCTC6933_00841): Multidrug resistance-like ATP-binding protein MdlB [K18890]
- apxIB_1 (NCTC6933_00865): RTX-I toxin determinant B [K12541]
- NCTC6933_01287: Probable ABC transporter ATP-binding protein HI_0664 [K16012]
- cydD (NCTC6933_01288): ATP-binding/permease protein CydD [K16013]
- macB (NCTC6933_01276): Macrolide export ATP-binding/permease protein MacB [K05685; EC 7.6.2.-]
- yddA (NCTC6933_00696): CDS102 [K02471]
